Malonyl-CoA biosynthesis in Mucilaginibacter ginkgonis

Class: Lipid metabolism. Proteins placed by automatic annotation (unreviewed entries).

Sub-pathway: malonyl-CoA from acetyl-CoA
Step 1 of 1: biotin carboxylase (EC 6.3.4.14). Genes: accC (GO620_011645, A0A6I4I1Y3)
  N(6)-biotinyl-L-lysyl-[protein] + hydrogencarbonate + ATP = N(6)-carboxybiotinyl-L-lysyl-[protein] + ADP + phosphate + H(+) [RHEA:13501]
Step 1 of 1: acetyl-CoA carboxytransferase (EC 2.1.3.15). Genes: accA (GO620_000775, A0A6I4HV37), accD (GO620_004845, A0A6I4I398)
  N(6)-carboxybiotinyl-L-lysyl-[protein] + acetyl-CoA = N(6)-biotinyl-L-lysyl-[protein] + malonyl-CoA [RHEA:54728]

Not placed at a step:
Other members. Genes: accC (GO620_004055, A0A6I4I1T4)
